Transport in Jatrophihabitans endophyticus DSM 45627
Subsystem of EMBL GEMs Jatrophihabitans endophyticus DSM 45627, a genome-scale metabolic model of Jatrophihabitans endophyticus DSM 45627. It holds 72 reactions and 52 genes.
The model file names no subsystems; reactions are grouped by the subsystem or pathway that their identifiers have in BiGG, VMH, KEGG or MetaCyc, so a group may be only a fragment of its pathway.

reaction | equation | compartment | EC | gene rule | PMID
2 Phosphoglycolate transport inout via proton symport | H+ [extracellular space] + 2-Phosphoglycolate [extracellular space] ⇌ 2-Phosphoglycolate [cytosol] + H+ [cytosol] | several | - | - | -
3  AMP transport inout via proton symport | 3'-AMP [extracellular space] + H+ [extracellular space] ⇌ H+ [cytosol] + 3'-AMP [cytosol] | several | - | - | -
3  CMP transport in via proton symport | 3'-cmp [extracellular space] + H+ [extracellular space] ⇌ H+ [cytosol] + 3'-cmp [cytosol] | several | - | - | -
Guanosine 3  phsophate transport inout via proton symport | 3'-GMP [extracellular space] + H+ [extracellular space] ⇌ H+ [cytosol] + 3'-GMP [cytosol] | several | - | - | -
3  UMP transport in via proton symport | 3'-UMP [extracellular space] + H+ [extracellular space] ⇌ H+ [cytosol] + 3'-UMP [cytosol] | several | - | - | -
L arabinitol transport via passive diffusion | L Arabinitol [extracellular space] ⇌ L Arabinitol [cytosol] | several | - | - | -
ACYSBMNt | Acetyl-cystine-bimane [cytosol] ⇌ Acetyl-cystine-bimane [extracellular space] | several | - | - | -
L-arabinose transport via proton symport | L-Arabinose [extracellular space] + H+ [extracellular space] ⇌ L-Arabinose [cytosol] + H+ [cytosol] | several | - | WP_073386968.1 or WP_073391299.1 | -
L asparagine reversible transport via proton symport | L-Asparagine [extracellular space] + H+ [extracellular space] ⇌ L-Asparagine [cytosol] + H+ [cytosol] | several | - | WP_084181162.1 | -
BMNt | Bimane [cytosol] ⇌ Bimane [extracellular space] | several | - | - | -
Butanesulfonate transport via ABC system | ATP [cytosol] + H2O [cytosol] + Butanesulfonate [extracellular space] → ADP [cytosol] + H+ [cytosol] + Phosphate [cytosol] + Butanesulfonate [cytosol] | several | - | - | -
Calcium transport inout via proton antiporter | Calcium [cytosol] + H+ [extracellular space] ⇌ H+ [cytosol] + Calcium [extracellular space] | several | - | WP_073386605.1 | -
Oligo-cellulose (6) transport via ABC system | ATP [cytosol] + H2O [cytosol] + Cellulose (n=6 repeating units) [extracellular space] → ADP [cytosol] + H+ [cytosol] + Phosphate [cytosol] + Cellulose (n=6 repeating units) [cytosol] | several | - | - | -
Choline transport via ABC system | ATP [cytosol] + H2O [cytosol] + Choline [extracellular space] → ADP [cytosol] + Choline [cytosol] + H+ [cytosol] + Phosphate [cytosol] | several | - | - | -
Chloride transport via proton antiport (2:1) (periplasm) | H+ [cytosol] + 2 Chloride [extracellular space] ⇌ 2 Chloride [cytosol] + H+ [extracellular space] | several | - | - | -
Cytosine transport in via proton symport | Cytosine [extracellular space] + H+ [extracellular space] → Cytosine [cytosol] + H+ [cytosol] | several | - | WP_073384706.1 | -
Dihydroxyacetone transport via facilitated diffusion | Dihydroxyacetone [extracellular space] ⇌ Dihydroxyacetone [cytosol] | several | - | - | -
D-serine transport via proton symport | H+ [extracellular space] + D-Serine [extracellular space] ⇌ H+ [cytosol] + D-Serine [cytosol] | several | - | - | -
Ethanesulfonate transport via ABC system | ATP [cytosol] + H2O [cytosol] + Ethanesulfonate [extracellular space] → ADP [cytosol] + H+ [cytosol] + Phosphate [cytosol] + Ethanesulfonate [cytosol] | several | - | - | -
Iron (II) transport via ABC system | ATP [cytosol] + H2O [cytosol] + Fe2+ [extracellular space] → ADP [cytosol] + Fe2+ [cytosol] + H+ [cytosol] + Phosphate [cytosol] | several | - | WP_073389681.1 or (WP_073387059.1 and WP_073389798.1) | -
Iron (III) transport via ABC system | ATP [cytosol] + H2O [cytosol] + Fe3+ [extracellular space] → ADP [cytosol] + Fe3+ [cytosol] + H+ [cytosol] + Phosphate [cytosol] | several | 3.6.3.30 | WP_073387059.1 and WP_073389798.1 | -
Iron  III  dicitrate transport via ABC system | ATP [cytosol] + H2O [cytosol] + 2 Citrate [extracellular space] + Fe3+ [extracellular space] → ADP [cytosol] + 2 Citrate [cytosol] + Fe3+ [cytosol] + H+ [cytosol] + Phosphate [cytosol] | several | - | WP_073387509.1 and WP_084180778.1 and WP_084180779.1 | -
Formate transport in via proton symport | Formate [extracellular space] + H+ [extracellular space] → Formate [cytosol] + H+ [cytosol] | several | - | WP_073386143.1 | -
Fumarate reversible transport via symport | Fumarate [extracellular space] + H+ [extracellular space] ⇌ Fumarate [cytosol] + H+ [cytosol] | several | - | WP_073386619.1 | -
D-galactonate transport via proton symport, reversible | D-Galactonate [extracellular space] + H+ [extracellular space] ⇌ D-Galactonate [cytosol] + H+ [cytosol] | several | - | WP_073384874.1 | -
D galactose transport in via proton symport | D-Galactose [extracellular space] + H+ [extracellular space] → D-Galactose [cytosol] + H+ [cytosol] | several | - | WP_073386968.1 | -
D-glucose transport via ABC system | ATP [cytosol] + H2O [cytosol] + D-Glucose [extracellular space] → ADP [cytosol] + D-Glucose [cytosol] + H+ [cytosol] + Phosphate [cytosol] | several | 3.6.3.17 | WP_073385734.1 and WP_073386911.1 and WP_084180734.1 | -
L-glutamate transport via ABC system | ATP [cytosol] + H2O [cytosol] + L-Glutamate [extracellular space] → ADP [cytosol] + L-Glutamate [cytosol] + H+ [cytosol] + Phosphate [cytosol] | several | 3.6.3.21 | WP_073387091.1 and WP_073392156.1 | -
Glycine betaine transport via proton symport, reversible | Glycine betaine [extracellular space] + H+ [extracellular space] ⇌ Glycine betaine [cytosol] + H+ [cytosol] | several | - | - | -
Glycerol-3-phosphate : phosphate antiporter | Phosphate [cytosol] + Glycerol 3-phosphate [extracellular space] → Glycerol 3-phosphate [cytosol] + Phosphate [extracellular space] | several | - | WP_073388033.1 | -
Glycerol transport via uniport (facilitated diffusion) | Glycerol [extracellular space] → Glycerol [cytosol] | several | - | WP_084180757.1 | -
Hexadecanoate transport via proton symport | H+ [periplasm] + Hexadecanoate (n-C16:0) [periplasm] → H+ [cytosol] + Hexadecanoate (n-C16:0) [cytosol] | several | - | WP_084180889.1 | -
Hexanesulfonate transport via ABC system | ATP [cytosol] + H2O [cytosol] + Hexanesulfonate [extracellular space] → ADP [cytosol] + H+ [cytosol] + Phosphate [cytosol] + Hexanesulfonate [cytosol] | several | - | - | -
L histidine reversible transport via proton symport | H+ [extracellular space] + L-Histidine [extracellular space] ⇌ H+ [cytosol] + L-Histidine [cytosol] | several | - | WP_084181383.1 | -
Inositol transport in via proton symport | H+ [extracellular space] + Myo-Inositol [extracellular space] ⇌ H+ [cytosol] + Myo-Inositol [cytosol] | several | - | WP_073386740.1 | -
Isethionate transport via ABC system | ATP [cytosol] + H2O [cytosol] + Isethionate [extracellular space] → ADP [cytosol] + H+ [cytosol] + Phosphate [cytosol] + Isethionate [cytosol] | several | - | - | -
Potassium ABC transporter | ATP [cytosol] + H2O [cytosol] + Potassium [extracellular space] → ADP [cytosol] + H+ [cytosol] + Potassium [cytosol] + Phosphate [cytosol] | several | 3.6.3.12 | WP_073386370.1 and WP_073386373.1 and WP_073387062.1 | -
Potassium transport via uniport (facilitated diffusion) | Potassium [extracellular space] → Potassium [cytosol] | several | - | WP_073390085.1 | -
L LACt3 | L-Lactate [cytosol] + H+ [extracellular space] → H+ [cytosol] + L-Lactate [extracellular space] | several | - | WP_073392120.1 | -
L lysine transport out via proton antiport reversible | L-Lysine [cytosol] + H+ [extracellular space] → H+ [cytosol] + L-Lysine [extracellular space] | several | - | WP_073389217.1 | -
L malate reversible transport via proton symport | H+ [extracellular space] + L-Malate [extracellular space] ⇌ H+ [cytosol] + L-Malate [cytosol] | several | - | WP_073386619.1 | -
Maltose transport via ABC system | ATP [cytosol] + H2O [cytosol] + Maltose [extracellular space] → ADP [cytosol] + H+ [cytosol] + Maltose [cytosol] + Phosphate [cytosol] | several | 3.6.3.19 | WP_073385734.1 and WP_073386911.1 and WP_084180734.1 | -
MALTHPabc | ATP [cytosol] + H2O [cytosol] + Maltoheptaose [extracellular space] → ADP [cytosol] + H+ [cytosol] + Maltoheptaose [cytosol] + Phosphate [cytosol] | several | - | WP_073385734.1 and WP_073386911.1 and WP_084180734.1 | -
L-methionine transport via ABC system | ATP [cytosol] + H2O [cytosol] + L-Methionine [extracellular space] → ADP [cytosol] + H+ [cytosol] + L-Methionine [cytosol] + Phosphate [cytosol] | several | - | WP_073391432.1 and WP_073391433.1 and WP_073391820.1 | -
Magnesium transport in/out via permease (no H+) | Magnesium [extracellular space] → Magnesium [cytosol] | several | - | WP_073385537.1 or WP_073387422.1 or WP_073391774.1 | -
Manganese transport in via proton symport | H+ [extracellular space] + Mn2+ [extracellular space] → H+ [cytosol] + Mn2+ [cytosol] | several | - | WP_084181056.1 | -
Methanesulfonate transport via ABC system | ATP [cytosol] + H2O [cytosol] + Methanesulfonate [extracellular space] → ADP [cytosol] + H+ [cytosol] + Methanesulfonate [cytosol] + Phosphate [cytosol] | several | - | - | -
Nickel transport via ABC system | ATP [cytosol] + H2O [cytosol] + Nickel [extracellular space] → ADP [cytosol] + H+ [cytosol] + Nickel [cytosol] + Phosphate [cytosol] | several | 3.6.3.24 | WP_073392206.1 | -
O-antigen unit (O5) translocase | H+ [periplasm] + Undecaprenyl diphosphate galactose-rhamnose-mannose-abequose-acetyl [cytosol] → H+ [cytosol] + Undecaprenyl diphosphate galactose-rhamnose-mannose-abequose-acetyl [periplasm] | several | - | - | -
O-antigen unit (O5) translocase | Undecaprenyl diphosphate galactose-rhamnose-mannose-abequose-acetyl [periplasm] → Undecaprenyl diphosphate galactose-rhamnose-mannose-abequose-acetyl [extracellular space] | several | - | - | -
PACt2r | H+ [extracellular space] + Phenylacetic acid [extracellular space] ⇌ H+ [cytosol] + Phenylacetic acid [cytosol] | several | - | - | -
Pdima translocase | Phthiocerol dimycocerosate A (Mtb) [cytosol] → Phthiocerol dimycocerosate A (Mtb) [extracellular space] | several | - | - | -
Phosphate transport via ABC system | ATP [cytosol] + H2O [cytosol] + Phosphate [extracellular space] → ADP [cytosol] + H+ [cytosol] + 2 Phosphate [cytosol] | several | 3.6.3.27 | WP_073388847.1 | -
D-ribose transport via ABC system | ATP [cytosol] + H2O [cytosol] + D-Ribose [extracellular space] → ADP [cytosol] + H+ [cytosol] + Phosphate [cytosol] + D-Ribose [cytosol] | several | 3.6.3.17 | (WP_073385734.1 and WP_073386911.1 and WP_084180734.1) or (WP_073385777.1 and WP_073391268.1 and WP_073391269.1 and WP_084180641.1) | -
Spermidine transport via ABC system | ATP [cytosol] + H2O [cytosol] + Spermidine [extracellular space] → ADP [cytosol] + H+ [cytosol] + Phosphate [cytosol] + Spermidine [cytosol] | several | 3.6.3.31 | - | -
Sulfur diffusion | Sulfur [extracellular space] ⇌ Sulfur [cytosol] | several | - | none (spontaneous) | -
Sulfoacetate transport via ABC system | ATP [cytosol] + H2O [cytosol] + Sulfoacetate [extracellular space] → ADP [cytosol] + H+ [cytosol] + Phosphate [cytosol] + Sulfoacetate [cytosol] | several | - | - | -
Sulfate transport via ABC system | ATP [cytosol] + H2O [cytosol] + Sulfate [extracellular space] → ADP [cytosol] + H+ [cytosol] + Phosphate [cytosol] + Sulfate [cytosol] | several | 3.6.3.25 | WP_073390831.1 and WP_073390832.1 and WP_073391163.1 and WP_084181131.1 | -
Taurine transport via ABC system | ATP [cytosol] + H2O [cytosol] + Taurine [extracellular space] → ADP [cytosol] + H+ [cytosol] + Phosphate [cytosol] + Taurine [cytosol] | several | 3.6.3.36 | - | -
L threonine reversible transport via proton symport | H+ [extracellular space] + L-Threonine [extracellular space] ⇌ H+ [cytosol] + L-Threonine [cytosol] | several | - | WP_084180704.1 | -
Trehalose  transport via ABC system | ATP [cytosol] + H2O [cytosol] + Trehalose [extracellular space] → ADP [cytosol] + H+ [cytosol] + Phosphate [cytosol] + Trehalose [cytosol] | several | - | WP_073385734.1 and WP_073386911.1 and WP_084180734.1 | -
Thiosulfate transport via ABC system | ATP [cytosol] + H2O [cytosol] + Thiosulfate [extracellular space] → ADP [cytosol] + H+ [cytosol] + Phosphate [cytosol] + Thiosulfate [cytosol] | several | 3.6.3.25 | WP_073390831.1 and WP_073390832.1 and WP_073391163.1 and WP_084181131.1 | -
Trithionate transport | Trithionate [extracellular space] → Trithionate [periplasm] | several | - | - | -
Uracil transport in via proton symport | H+ [extracellular space] + Uracil [extracellular space] → H+ [cytosol] + Uracil [cytosol] | several | - | WP_073389528.1 | -
D-xylose transport via ABC system | ATP [cytosol] + H2O [cytosol] + D-Xylose [extracellular space] → ADP [cytosol] + H+ [cytosol] + Phosphate [cytosol] + D-Xylose [cytosol] | several | - | WP_073385734.1 and WP_073386911.1 and WP_084180734.1 | -
D-xylose transport in via proton symport | H+ [extracellular space] + D-Xylose [extracellular space] → H+ [cytosol] + D-Xylose [cytosol] | several | - | WP_073386740.1 or WP_073386968.1 | -
Citrate transport in via Co complex | Citrate [extracellular space] + Co2+ [extracellular space] + H+ [extracellular space] → Citrate [cytosol] + Co2+ [cytosol] + H+ [cytosol] | several | - | - | -
Cobalt (Co+2) transport via diffusion (extracellular to cytoplasm) | Co2+ [cytosol] ⇌ Co2+ [extracellular space] | several | - | WP_073385537.1 or WP_073387422.1 | -
Citrate transport in via Zn complex | Citrate [extracellular space] + H+ [extracellular space] + Zinc [extracellular space] → Citrate [cytosol] + H+ [cytosol] + Zinc [cytosol] | several | - | - | -
Zinc transport out via antiport | Zinc [cytosol] + H+ [extracellular space] + Potassium [extracellular space] → H+ [cytosol] + Potassium [cytosol] + Zinc [extracellular space] | several | - | WP_084180772.1 | -
Copper transport via ABC system | ATP [cytosol] + H2O [cytosol] + Cu2+ [extracellular space] → ADP [cytosol] + Cu2+ [cytosol] + H+ [cytosol] + Phosphate [cytosol] | several | 3.6.3.4 | WP_073389986.1 | -
Copper export via ATPase | ATP [cytosol] + Cu2+ [cytosol] + H2O [cytosol] → ADP [cytosol] + H+ [cytosol] + Phosphate [cytosol] + Cu2+ [extracellular space] | several | 3.6.3.4 | WP_073389986.1 or WP_084181365.1 | -